Regulation of seed size

Organism: Leersia perrieri
Source: Plant Reactome R-LPE-9035605

Inferred computationally, by protein orthology, from the curated rice pathway; names of forms and residue numbers follow that pathway's proteins.

Parent pathway: Seed development
Contains the pathways:
- Brassinosteroid signaling
- Auxin signalling

Steps (the source gives no order):

Step 1: Localization of SPL14
Equation: LPERR08G16940 [cytosol] → LPERR08G16940 [nucleoplasm]

Step 2: Localization of SPL16
Equation: LPERR08G18310 [cytosol] → LPERR08G18310 [nucleoplasm]

Step 3: Localization of GRF6
Equation: LPERR03G27480 [cytosol] → LPERR03G27480 [nucleoplasm]

Participating genes (sub-pathways included) (80): LPERR01G05440, LPERR01G06210, LPERR01G06340, LPERR01G06560, LPERR01G09270, LPERR01G20100, LPERR01G20810, LPERR01G22260, LPERR01G23350, LPERR01G26810, LPERR01G29530, LPERR01G37140, LPERR02G01340, LPERR02G07920, LPERR02G08140, LPERR02G16580, LPERR02G17740, LPERR02G25270, LPERR02G26360, LPERR02G30810, LPERR02G31980, LPERR03G02420, LPERR03G04420, LPERR03G05760, LPERR03G13960, LPERR03G22160, LPERR03G26210, LPERR03G27480, LPERR03G30650, LPERR03G32150, LPERR04G07640, LPERR04G11840, LPERR04G22650, LPERR04G23850, LPERR04G24160, LPERR04G24670, LPERR04G26090, LPERR05G02360, LPERR05G02800, LPERR05G03210, LPERR05G18660, LPERR05G19160, LPERR05G21420, LPERR05G22500, LPERR06G00260, LPERR06G01410, LPERR06G05720, LPERR06G07720, LPERR06G15840, LPERR06G20540, LPERR06G21020, LPERR06G22260, LPERR07G02450, LPERR07G17270, LPERR08G00960, LPERR08G03280, LPERR08G03690, LPERR08G12740, LPERR08G15200, LPERR08G16940, LPERR08G18310, LPERR09G02730, LPERR10G06940, LPERR10G09680, LPERR10G09970, LPERR10G11560, LPERR10G13290, LPERR10G15080, LPERR11G01920, LPERR11G06320, LPERR11G11710, LPERR11G11950, LPERR11G13000, LPERR11G15810, LPERR12G01080, LPERR12G02050, LPERR12G09930, LPERR12G11760, LPERR12G15470, LPERR12G16010